Organism: Candidatus Mesenet longicola. Proteins placed by automatic annotation (unreviewed entries).

Sub-pathway: (S)-tetrahydrodipicolinate from L-aspartate
Step 1 of 4: aspartate kinase (EC 2.7.2.4). Genes: sL5_07020 (A0A8J3HPI4)
  L-aspartate + ATP = 4-phospho-L-aspartate + ADP [RHEA:23776]
Step 2 of 4: aspartate-semialdehyde dehydrogenase (EC 1.2.1.11). Genes: asd (sL5_08000, A0A8J3MN37)
  L-aspartate 4-semialdehyde + phosphate + NADP(+) = 4-phospho-L-aspartate + NADPH + H(+) [RHEA:24284]
Step 3 of 4: 4-hydroxy-tetrahydrodipicolinate synthase (EC 4.3.3.7). Genes: dapA-2 (sL5_04940, A0A8J3HWD2)
  L-aspartate 4-semialdehyde + pyruvate = (2S,4S)-4-hydroxy-2,3,4,5-tetrahydrodipicolinate + H2O + H(+) [RHEA:34171]
Step 4 of 4: 4-hydroxy-tetrahydrodipicolinate reductase (EC 1.17.1.8). Genes: dapB (sL5_05820, A0A8J3HP97)
  (S)-2,3,4,5-tetrahydrodipicolinate + NADP(+) + H2O = (2S,4S)-4-hydroxy-2,3,4,5-tetrahydrodipicolinate + NADPH + H(+) [RHEA:35331]
  (S)-2,3,4,5-tetrahydrodipicolinate + NAD(+) + H2O = (2S,4S)-4-hydroxy-2,3,4,5-tetrahydrodipicolinate + NADH + H(+) [RHEA:35323]

Sub-pathway: LL-2,6-diaminopimelate from (S)-tetrahydrodipicolinate (succinylase route)
Step 3 of 3: succinyl-diaminopimelate desuccinylase (EC 3.5.1.18). Genes: dapE (sL5_05040, A0A8J3HPL2)
  N-succinyl-(2S,6S)-2,6-diaminopimelate + H2O = (2S,6S)-2,6-diaminopimelate + succinate [RHEA:22608]

Sub-pathway: DL-2,6-diaminopimelate from LL-2,6-diaminopimelate
Step 1 of 1: diaminopimelate epimerase (EC 5.1.1.7). Genes: dapF (sL5_00090, A0A8J3HNL9)
  (2S,6S)-2,6-diaminopimelate = meso-2,6-diaminopimelate [RHEA:15393]

Sub-pathway: L-lysine from DL-2,6-diaminopimelate
Step 1 of 1: diaminopimelate decarboxylase (EC 4.1.1.20). Genes: lysA (sL5_00200, A0A8J3MMB7)
  meso-2,6-diaminopimelate + H(+) = L-lysine + CO2 [RHEA:15101]

Pathway: L-lysine biosynthesis via DAP pathway (amino-acid biosynthesis) in Candidatus Mesenet longicola.
